Tyrosine metabolism in Pseudomonas aeruginosa PA7
Subsystem of AGORA2 Pseudomonas aeruginosa PA7, a genome-scale metabolic model of Pseudomonas aeruginosa PA7, version 2.01. It holds 24 reactions and 75 genes.
Reactions are grouped by the subsystem they have in other AGORA2 strains.

1. 3, 4-Dihydroxyphenylethyleneglycol:NAD+ Oxidoreductase, EC 1.1.1.1
   3,4-Dihydroxymandelaldehyde + H+ + NADH ⇌ 3,4-Dihydroxyphenylethyleneglycol + NAD+  (cytoplasm)
   Genes: PSPA7_RS15165 or WP_012076815.1 or PSPA7_RS28295 or WP_012077818.1 or WP_012074339.1 or WP_003157533.1 or WP_012075750.1 or PSPA7_RS14115 or PSPA7_RS29635 or PSPA7_RS15700 or WP_012075569.1 or PSPA7_RS18585 or WP_012074282.1
   Rhea 31150; KEGG R04880; MetaNetX MNXR94833

2. 3-Hydroxyphenylacetate,NADH:oxygen oxidoreductase (3-hydroxylating), EC 1.14.13.3
   3-Hydroxyphenylacetate + H+ + NADH + O2 → (3,4-dihydroxyphenyl)acetate + H2O + NAD+  (cytoplasm)
   Genes: PSPA7_RS14210 or PSPA7_RS04795
   MetaNetX MNXR15304

3. 3,4-dihydroxyphenylacetate 2,3-dioxygenase, EC 1.13.11.15
   (3,4-dihydroxyphenyl)acetate + O2 → 5-Carboxymethyl-2-hydroxymuconate semialdehyde + H+  (cytoplasm)
   Genes: hpaD [WP_012074316.1] or PSPA7_RS04615 or PSPA7_RS04615 or hpaD [WP_012074316.1]
   MetaNetX MNXR56777

4. 4 carboxy 2 hydroxymuconate 6 semialdehyde dehydrogenase, EC 1.1.1.312
   5-Carboxymethyl-2-hydroxymuconate semialdehyde + H2O + NAD+ → 5-Carboxymethyl-2-hydroxymuconate + 2 H+ + NADH  (cytoplasm)
   Genes: WP_012074317.1 or PSPA7_RS04620
   MetaNetX MNXR56603

5. 5 carboxymethyl 2 hydroxymuconate delta isomerase, EC 5.3.3.10
   5-Carboxymethyl-2-hydroxymuconate ⇌ 5-Carboxy-2-oxohept-3-enedioate  (cytoplasm)
   Genes: PSPA7_RS04610
   MetaNetX MNXR81415

6. 5 carboxy 2 oxohept 3 enedioate decarboxylation, EC 4.1.1.68
   5-Carboxy-2-oxohept-3-enedioate + H+ → 2-Hydroxyhepta-2-4-dienedioate + CO2  (cytoplasm)
   Genes: PSPA7_RS04625 or PSPA7_RS04630
   MetaNetX MNXR85217

7. 2-hydroxyhepta-2,4-diene-1,7-dioate isomerase, EC 4.1.1.68
   2-Hydroxyhepta-2-4-dienedioate ⇌ 2-Oxohept-3-ene-1,7-dioate  (cytoplasm)
   Genes: PSPA7_RS04625 or PSPA7_RS04630
   MetaNetX MNXR85184

8. 2-oxo-hept-3-ene-1,7-dioate hydratase, EC 4.2.1.-
   2-Oxohept-3-ene-1,7-dioate + H2O → 2,4-Dihydroxyhept-2-enedioate  (cytoplasm)
   Genes: hpaH [WP_003157584.1] or PSPA7_RS04600
   MetaNetX MNXR83522

9. 2,4-dihydroxyhept-2-ene-1,7-dioic acid aldolase, EC 4.1.2.52
   2,4-Dihydroxyhept-2-enedioate → Pyruvate + Succinic semialdehyde  (cytoplasm)
   Genes: PSPA7_RS04595 or WP_012074313.1
   MetaNetX MNXR59271

10. 4-hydroxyphenylacetate,nadh[c]:oxygen oxidoreductase (3-hydroxylating), EC 1.14.13.3
   4-hydroxyphenylacetate + H+ + NADH + O2 → (3,4-dihydroxyphenyl)acetate + H2O + NAD+  (cytoplasm)
   Genes: PSPA7_RS04795 or PSPA7_RS14210
   MetaNetX MNXR72011

11. Gentisate:oxygen 1,2-oxidoreductase (decyclizing)
   2,5-dihydroxybenzoate + O2 ⇌ H+ + Maleylpyruvate  (cytoplasm)
   Genes: WP_012075585.1 or PSPA7_RS13230

12. 3-Maleylpyruvate cis-trans-isomerase
   Maleylpyruvate ⇌ 3-Fumarylpyruvate  (cytoplasm)
   Genes: B7D75_RS06495 [WP_012074632.1] or WP_041025398.1 or PSPA7_RS06695 or WP_011979057.1

13. 4-Hydroxyphenylethanol:NAD+ oxidoreductase
   NAD+ + Tyrosol ⇌ (4-hydroxyphenyl)acetaldehyde + H+ + NADH  (cytoplasm)
   Genes: WP_012076814.1

14. Arogenate dehydrogenase (NAD+), EC 1.3.1.43
   L-Arogenate + NAD+ ⇌ CO2 + NADH + L-tyrosine  (cytoplasm)
   Genes: 381754.6.1901_23_6.peg
   MetaNetX MNXR7251

15. Tyrosine Transaminase, EC 2.6.1.1, 2.6.1.5, 2.6.1.57, 2.6.1.9
   2-Oxoglutarate + L-tyrosine ⇌ 3-(4-hydroxyphenyl)pyruvate + L-glutamate  (cytoplasm)
   Genes: 381754.6.1010_21.peg or 381754.6.1900_17.peg or 381754.6.2582_19.peg or 381754.6.2887_21.peg or 381754.6.3095_21.peg or 381754.6.3449_21.peg or 381754.6.4428_21.peg or 381754.6.4793_20.peg or 381754.6.5426_21.peg or 381754.6.5741_21.peg or 381754.6.909_21.peg
   KEGG R00734; MetaNetX MNXR105000

16. 4-Hydroxyphenylpyruvate:Oxygen Oxidoreductase, EC 1.13.11.27
   3-(4-hydroxyphenyl)pyruvate + O2 → CO2 + homogentisate  (cytoplasm)
   Genes: PSPA7_RS22130 or WP_012076962.1 or PSPA7_RS01535 or WP_012073876.1 or WP_012076962.1 or PSPA7_RS22130 or WP_012073876.1 or PSPA7_RS01535
   Rhea 16192; KEGG R02521; MetaNetX MNXR94843

17. Homogentisate:Oxygen 1, 2-Oxidoreductase (Decyclizing), EC 1.13.11.5
   homogentisate + O2 → 4-maleylacetoacetate + H+  (cytoplasm)
   Genes: PSPA7_RS15595 or WP_012076024.1
   Rhea 15452; KEGG R02519; MetaNetX MNXR100628

18. indolepyruvate ferredoxin oxidoreductase (hydroxyphenylpyvurate), EC 1.2.7.8
   3-(4-hydroxyphenyl)pyruvate + CoA + Oxidized ferredoxin + H+ ⇌ CO2 + Reduced ferredoxin + 4-Hydroxyphenylacetyl-CoA  (cytoplasm)

19. phenylacetate-CoA ligase (hydroxyphenylacetate), EC 6.2.1.-
   4-hydroxyphenylacetate + ATP + CoA ⇌ AMP + 4-Hydroxyphenylacetyl-CoA + Diphosphate  (cytoplasm)

20. prephenate dehydrogenase, EC 1.3.1.12
   NAD+ + Prephenate → 3-(4-hydroxyphenyl)pyruvate + CO2 + NADH  (cytoplasm)
   Genes: 381754.6.1901_23_6.peg
   MetaNetX MNXR4402

21. PrephenateNADP+ oxidoreductase(decarboxylating), EC 1.3.1.13
   NADP+ + Prephenate → 3-(4-hydroxyphenyl)pyruvate + CO2 + NADPH  (cytoplasm)
   Genes: PSPA7_RS09405
   MetaNetX MNXR4403

22. ATP:[protein]-L-tyrosine O-phosphotransferase (receptor-type)
   ATP + H+ + Protein tyrosine ⇌ Protein Tyrosine Phosphate + ADP  (cytoplasm)
   Genes: WP_012077485.1 or WP_041025331.1 or WP_012077649.1 or B7D75_RS14405 [WP_034000198.1] or PSPA7_RS12235 or B7D75_RS16680 [WP_012076258.1] or WP_012075856.1 or B7D75_RS18470 [WP_041025377.1] or WP_012075413.1 or B7D75_RS01665 [WP_012073951.1] or WP_033998723.1 or WP_012073888.1 or WP_012074978.1 or B7D75_RS01265 [WP_003152136.1] or B7D75_RS10780 [WP_012075244.1] or WP_011979207.1 or WP_012074648.1 or WP_012074262.1 or B7D75_RS15685 [WP_012076140.1]

23. Catechol O-Methyltransferase, EC 2.1.1.6
   S-Adenosyl-L-methionine + Tyramine → N-methyltyraminium + S-Adenosyl-L-homocysteine + H+  (cytoplasm)
   Genes: PSPA7_RS10750
   MetaNetX MNXR7608

24. Aldehyde Oxidase Tyrosine Metabolism irreversible
   2,5-dihydroxybenzoate + Hydrogen peroxide + H+ → Gentisate aldehyde + H2O + O2  (cytoplasm)
   Genes: WP_012077354.1 or WP_012076081.1 or WP_012076115.1

Genes: PSPA7_RS15165, WP_012076815.1, PSPA7_RS28295, WP_012077818.1, WP_012074339.1, WP_003157533.1, WP_012075750.1, PSPA7_RS14115, PSPA7_RS29635, PSPA7_RS15700, WP_012075569.1, PSPA7_RS18585, WP_012074282.1, PSPA7_RS22130, WP_012076962.1, PSPA7_RS01535, WP_012073876.1, PSPA7_RS14210, PSPA7_RS04795, WP_012074317.1, PSPA7_RS04620, PSPA7_RS04625, PSPA7_RS04630, PSPA7_RS04610, PSPA7_RS04595, WP_012074313.1, hpaD, PSPA7_RS04615, WP_012075585.1, PSPA7_RS13230, PSPA7_RS15595, WP_012076024.1, WP_012076814.1, 381754.6.1901_23_6.peg, B7D75_RS06495, WP_041025398.1, PSPA7_RS06695, WP_011979057.1, hpaH, PSPA7_RS04600, PSPA7_RS09405, WP_012077485.1, WP_041025331.1, WP_012077649.1, B7D75_RS14405, PSPA7_RS12235, B7D75_RS16680, WP_012075856.1, B7D75_RS18470, WP_012075413.1, B7D75_RS01665, WP_033998723.1, WP_012073888.1, WP_012074978.1, B7D75_RS01265, B7D75_RS10780, WP_011979207.1, WP_012074648.1, WP_012074262.1, B7D75_RS15685, PSPA7_RS10750, 381754.6.1010_21.peg, 381754.6.1900_17.peg, 381754.6.2582_19.peg, 381754.6.2887_21.peg, 381754.6.3095_21.peg, 381754.6.3449_21.peg, 381754.6.4428_21.peg, 381754.6.4793_20.peg, 381754.6.5426_21.peg, 381754.6.5741_21.peg, 381754.6.909_21.peg, WP_012077354.1, WP_012076081.1, WP_012076115.1